Isopentenyl diphosphate biosynthesis via DXP pathway in Campylobacter ureolyticus ACS-301-V-Sch3b

Class: Isoprenoid biosynthesis. Proteins placed by automatic annotation (unreviewed entries).

Sub-pathway: isopentenyl diphosphate from 1-deoxy-D-xylulose 5-phosphate
Step 1 of 6: 1-deoxy-D-xylulose-5-phosphate reductoisomerase (EC 1.1.1.267). Genes: dxr (HMPREF9309_00679, S3YL25)
  2-C-methyl-D-erythritol 4-phosphate + NADP(+) = 1-deoxy-D-xylulose 5-phosphate + NADPH + H(+) [RHEA:13717]
Step 4 of 6: 2-C-methyl-D-erythritol 2,4-cyclodiphosphate synthase (EC 4.6.1.12); 2-C-methyl-D-erythritol 4-phosphate cytidylyltransferase (EC 2.7.7.60). Genes: ispDF (HMPREF9309_01532, S3XQ31)
  4-CDP-2-C-methyl-D-erythritol 2-phosphate = 2-C-methyl-D-erythritol 2,4-cyclic diphosphate + CMP [RHEA:23864]
  2-C-methyl-D-erythritol 4-phosphate + CTP + H(+) = 4-CDP-2-C-methyl-D-erythritol + diphosphate [RHEA:13429]
Step 5 of 6: (E)-4-hydroxy-3-methylbut-2-enyl-diphosphate synthase (flavodoxin) (EC 1.17.7.3). Genes: ispG (HMPREF9309_01195, S3YHM4)
  (2E)-4-hydroxy-3-methylbut-2-enyl diphosphate + oxidized [flavodoxin] + H2O + 2 H(+) = 2-C-methyl-D-erythritol 2,4-cyclic diphosphate + reduced [flavodoxin] [RHEA:43604]
Step 6 of 6: 4-hydroxy-3-methylbut-2-enyl diphosphate reductase (EC 1.17.7.4). Genes: ispH (HMPREF9309_00115, S3XJK1)
  dimethylallyl diphosphate + 2 oxidized [2Fe-2S]-[ferredoxin] + H2O = (2E)-4-hydroxy-3-methylbut-2-enyl diphosphate + 2 reduced [2Fe-2S]-[ferredoxin] + 2 H(+) [RHEA:24825]
  isopentenyl diphosphate + 2 oxidized [2Fe-2S]-[ferredoxin] + H2O = (2E)-4-hydroxy-3-methylbut-2-enyl diphosphate + 2 reduced [2Fe-2S]-[ferredoxin] + 2 H(+) [RHEA:24488]
